Pathway: Biosynthesis of various plant secondary metabolites - Microbacterium caowuchunii
KEGG pathway mcaw00999
Organism: Microbacterium caowuchunii (Prokaryotes > Bacteria > Actinomycetota > Microbacterium)
The steps and any description are KEGG's general ones. This genome's genes are matched to them by orthology.
Class: Metabolism > Biosynthesis of other secondary metabolites

[Reactions]
  L-Methionine => S-Adenosyl-L-methionine. Orthophosphate + Diphosphate + S-Adenosyl-L-methionine <=> ATP + L-Methionine + H2O (R00177, EC 2.5.1.6). Catalysed by S-adenosylmethionine synthetase: F6J84_07825.
  cis-beta-D-Glucosyl-2-hydroxycinnamate => cis-2-Hydroxycinnamate. cis-beta-D-Glucosyl-2-hydroxycinnamate + H2O <=> cis-2-Hydroxycinnamate + D-Glucose (R04998, EC 3.2.1.21). Catalysed by beta-glucosidase: F6J84_00540, F6J84_01425.
